MapMan bin: Cell wall organisation > pectin > homogalacturonan > biosynthesis > GAUT1:GAUT7 galacturonosyltransferase heterodimer > component GAUT7
Species: Ceratophyllum demersum
Database: MapMan bin assignment (PLAZA 5.0)
Identifier: 21.3.1.1.1.2
Parent bin: Cell wall organisation > pectin > homogalacturonan > biosynthesis > GAUT1:GAUT7 galacturonosyltransferase heterodimer

Genes assigned to this bin (3):
- CDE04G3282
- CDE06G2059
- CDE06G0250
